Organism: Carboxydocella thermautotrophica 41, genome GCA_003054495.1 (Clostridia); 1 of 2 orthologous groups of one pathway present.

- AsnB, Asparagine synthetase B (glutamine-hydrolyzing) (COG0367; EC 6.3.5.4): CTH_1257 (AVX30848.1, 614 aa)
  L-aspartate + L-glutamine + ATP + H2O = L-asparagine + L-glutamate + AMP + diphosphate + H(+)
Not found in this genome: AsnA (COG2502)

Pathway or system: Asparagine biosynthesis.
